MapMan bin: Coenzyme metabolism > pyridoxalphosphate biosynthesis > salvage biosynthetic pathway
Species: Solanum lycopersicum
Database: MapMan bin assignment (MapMan store resource 539)
Identifier: 7.7.2
Parent bin: Coenzyme metabolism > pyridoxalphosphate biosynthesis
Child terms with annotated genes: Coenzyme metabolism > pyridoxalphosphate biosynthesis > salvage biosynthetic pathway > pyridoxal kinase (SNO1/SOS4) (1)

Coenzyme metabolism > pyridoxalphosphate biosynthesis > salvage biosynthetic pathway > pyridoxal kinase (SNO1/SOS4) (1):
LOC101259693
